Siroheme biosynthesis in Chlorobium phaeobacteroides DSM 266

Class: Porphyrin-containing compound metabolism. Proteins placed by automatic annotation (unreviewed entries).

Sub-pathway: sirohydrochlorin from precorrin-2
Step 1 of 1: precorrin-2 dehydrogenase (EC 1.3.1.76). Genes: Cpha266_0141 (A1BCT4)
  precorrin-2 + NAD(+) = sirohydrochlorin + NADH + 2 H(+) [RHEA:15613]
